One subsystem of Gut microbiome atlas model msp_1145, a genome-scale metabolic model of unclassified Lachnospiraceae (metagenomic species pangenome msp_1145): 14 reactions.
The model file names no subsystems; reactions are grouped by the subsystem or pathway that their identifiers have in BiGG, VMH, KEGG or MetaCyc, so a group may be only a fragment of its pathway.

- 2 NAD + CoA + Mevalonic acid <=> 2 NADH + 2 H+ + HMG-CoA in the cytosol. (R)-Mevalonate:NAD+ oxidoreductase (CoA-acetylating) (EC 1.1.1.88), no gene assigned.
- ATP + 5-phosphomevalonate <=> ADP + 5-diphosphomevalonate in the cytosol. ATP:(R)-5-phosphomevalonate phosphotransferase (EC 2.7.4.2), no gene assigned.
- ATP + 5-diphosphomevalonate => ADP + Phosphate + CO2 + Isopentenyldiphosphate in the cytosol. ATP:(R)-5-diphosphomevalonate carboxy-lyase (dehydrating) (EC 4.1.1.33), no gene assigned.
- Isopentenyldiphosphate <=> DMAPP in the cytosol. Isopentenyl-diphosphate delta3-delta2-isomerase (EC 5.3.3.2), no gene assigned.
- Isopentenyldiphosphate + DMAPP => PPi + Geranyldiphosphate in the cytosol. Dimethylallyl-diphosphate:isopentenyl-diphosphate (EC 2.5.1.1, 2.5.1.10, 2.5.1.29), no gene assigned.
- Isopentenyldiphosphate + Geranyldiphosphate => PPi + Farnesyldiphosphate in the cytosol. Geranyl-diphosphate:isopentenyl-diphosphate geranyltrans-transferase (EC 2.5.1.1, 2.5.1.10, 2.5.1.29), no gene assigned.
- Isopentenyldiphosphate + Farnesyldiphosphate => PPi + Geranylgeranyl diphosphate in the cytosol. trans,trans-Farnesyl-diphosphate:isopentenyl-diphosphate (EC 2.5.1.29), no gene assigned.
- 3 Isopentenyldiphosphate + Farnesyldiphosphate => 3 PPi + all-trans-Hexaprenyl diphosphate in the cytosol. Hexaprenyl-pyrophosphate-synthase (EC 2.5.1.83), no gene assigned.
- CTP + 2-C-methyl-D-erythritol4-phosphate <=> PPi + 4--cytidine5-diphospho-2-C-methyl-D-erythritol in the cytosol. CTP: 2-C-Methyl-D-erythritol 4-phosphate cytidylyltransferase (EC 2.7.7.60), no gene assigned.
- ATP + 4--cytidine5-diphospho-2-C-methyl-D-erythritol <=> ADP + 2-phospho-4--cytidine5-diphospho-2-C-methyl-D-erythritol in the cytosol. ATP: 4-(Cytidine 5'-diphospho)-2-C-methyl-D-erythritol (EC 2.7.1.148), no gene assigned.
- NADP + 2-C-methyl-D-erythritol4-phosphate <=> NADPH + H+ + 1-deoxy-D-xylulose5-phosphate in the cytosol. 1-Deoxy-D-xylulose-5-phosphate isomeroreductase (EC 1.1.1.267), no gene assigned.
- 2-C-methyl-D-erythritol2-4-cyclodiphosphate + 2 Reducedferredoxin <=> H2O + 1-Hydroxy-2-methyl-2-butenyl 4-diphosphate + 2 Oxidizedferredoxin in the cytosol. (E)-4-hydroxy-3-methylbut-2-en-1-yl-diphosphate:oxidized ferredoxinoxidoreductase (hydrating) (EC 1.17.7.1), no gene assigned.
- NADPH + H+ + 1-Hydroxy-2-methyl-2-butenyl 4-diphosphate => H2O + NADP + Isopentenyldiphosphate in the cytosol. isopentenyl-diphosphate:NAD(P)+ oxidoreductase (EC 1.17.1.2), no gene assigned.
- NADH + H+ + 1-Hydroxy-2-methyl-2-butenyl 4-diphosphate => H2O + NAD + DMAPP in the cytosol. 1-hydroxy-2-methyl-2-(E)-butenyl 4-diphosphate reductase (dmpp) (EC 1.17.1.2), no gene assigned.

Subsystem: Terpenoid backbone biosynthesis